A KEGG organism pathway
Organism: Vitreoscilla sp. C1 (Prokaryotes > Bacteria > Betaproteobacteria > Vitreoscilla)
The steps and any description are KEGG's general ones. This genome's genes are matched to them by orthology.

Reaction sequence 1 (genes listed for only part of it):
(1) D-Fructose 6-phosphate + D-Glyceraldehyde 3-phosphate <=> D-Erythrose 4-phosphate + D-Xylulose 5-phosphate (R01067, EC 2.2.1.1). Catalysed by transketolase: ADP71_06200.
(2) D-Erythrose 4-phosphate + D-Fructose 6-phosphate <=> Sedoheptulose 7-phosphate + D-Glyceraldehyde 3-phosphate. Sedoheptulose 7-phosphate + D-Glyceraldehyde 3-phosphate <=> D-Erythrose 4-phosphate + D-Fructose 6-phosphate (R08575, EC 2.2.1.2). Catalysed by transaldolase: ADP71_25150.
(3) Sedoheptulose 7-phosphate + D-Glyceraldehyde 3-phosphate <=> D-Ribose 5-phosphate + D-Xylulose 5-phosphate (R01641, EC 2.2.1.1). Catalysed by transketolase: ADP71_06200.
(4) D-Xylulose 5-phosphate <=> D-Ribulose 5-phosphate. D-Ribulose 5-phosphate <=> D-Xylulose 5-phosphate (R01529, EC 5.1.3.1). Catalysed by ribulose-phosphate 3-epimerase: ADP71_08280.
(5) D-Ribulose 5-phosphate <=> D-Ribose 5-phosphate. Reaction R01056. No gene is listed for this step.

Reaction sequence 2 (genes listed for only part of it):
(1) beta-D-Glucose 6-phosphate => D-Glucono-1,5-lactone 6-phosphate. Reaction R02736 or R10907. No gene is listed for this step.
(2) D-Glucono-1,5-lactone 6-phosphate => 6-Phospho-D-gluconate. Reaction R02035. No gene is listed for this step.
(3) 6-Phospho-D-gluconate => D-Ribulose 5-phosphate. Reaction R01528 or R10221. No gene is listed for this step.
(4) D-Ribulose 5-phosphate <=> D-Xylulose 5-phosphate. Reaction R01529 (ADP71_08280), as in step 4 of reaction sequence 1.
(5) From the product of step 3: D-Ribulose 5-phosphate <=> D-Ribose 5-phosphate. Reaction R01056. No gene is listed for this step.
(6) D-Ribose 5-phosphate + D-Xylulose 5-phosphate <=> Sedoheptulose 7-phosphate + D-Glyceraldehyde 3-phosphate. Reaction R01641 (ADP71_06200), as in step 3 of reaction sequence 1.
(7) Sedoheptulose 7-phosphate + D-Glyceraldehyde 3-phosphate <=> D-Erythrose 4-phosphate + D-Fructose 6-phosphate. Reaction R08575 (ADP71_25150), as in step 2 of reaction sequence 1.
(8) D-Erythrose 4-phosphate + D-Xylulose 5-phosphate <=> D-Fructose 6-phosphate + D-Glyceraldehyde 3-phosphate. Reaction R01067 (ADP71_06200), as in step 1 of reaction sequence 1.
(9) D-Fructose 6-phosphate <=> alpha-D-Glucose 6-phosphate. alpha-D-Glucose 6-phosphate <=> D-Fructose 6-phosphate (R13199, EC 5.3.1.9). Catalysed by glucose-6-phosphate isomerase: ADP71_04840.
(10) alpha-D-Glucose 6-phosphate <=> beta-D-Glucose 6-phosphate (R02739, EC 5.3.1.9). Catalysed by glucose-6-phosphate isomerase: ADP71_04840.

Further reactions:
* D-Fructose 1,6-bisphosphate <=> D-Glyceraldehyde 3-phosphate. D-Fructose 1,6-bisphosphate <=> Glycerone phosphate + D-Glyceraldehyde 3-phosphate (R01068, EC 4.1.2.13). Catalysed by fructose-bisphosphate aldolase, class II: ADP71_28540.
* D-Ribose 5-phosphate <=> 5-Phospho-alpha-D-ribose 1-diphosphate. ATP + D-Ribose 5-phosphate <=> AMP + 5-Phospho-alpha-D-ribose 1-diphosphate (R01049, EC 2.7.6.1). Catalysed by ribose-phosphate pyrophosphokinase: ADP71_26450.
* D-Fructose 1,6-bisphosphate => D-Fructose 6-phosphate. D-Fructose 1,6-bisphosphate + H2O <=> D-Fructose 6-phosphate + Orthophosphate (R00762, EC 3.1.3.11). Catalysed by fructose-1,6-bisphosphatase I: ADP71_20820.
* alpha-D-Glucose 6-phosphate <=> beta-D-Fructose 6-phosphate (R02740, EC 5.3.1.9). Catalysed by glucose-6-phosphate isomerase: ADP71_04840.
* D-Glycerate => 2-Phospho-D-glycerate. D-Glycerate + ATP <=> 2-Phospho-D-glycerate + ADP (R08572, EC 2.7.1.165). Catalysed by glycerate 2-kinase: ADP71_11490.
* D-Ribose <=> D-Ribose 5-phosphate. ATP + D-Ribose <=> ADP + D-Ribose 5-phosphate (R01051, EC 2.7.1.15). Catalysed by ribokinase: ADP71_31140.
* alpha-D-Ribose 1-phosphate <=> D-Ribose 5-phosphate (R01057, EC 5.4.2.2). Catalysed by phosphomannomutase / phosphoglucomutase: ADP71_07940.
* Deoxyribose <=> 2-Deoxy-D-ribose 5-phosphate. 2-Deoxy-D-ribose 5-phosphate + ADP <=> Deoxyribose + ATP (R02750, EC 2.7.1.15). Catalysed by ribokinase: ADP71_31140.
* D-Ribose 1,5-bisphosphate => 5-Phospho-alpha-D-ribose 1-diphosphate. D-Ribose 1,5-bisphosphate + ATP <=> 5-Phospho-alpha-D-ribose 1-diphosphate + ADP (R06836, EC 2.7.4.23). Catalysed by ribose 1,5-bisphosphokinase: ADP71_11740.

Other genes on the map:
* ADP71_24110: ribose-5-phosphate isomerase

The pathway described above: Pentose phosphate pathway - Vitreoscilla sp. C1
KEGG pathway vit00030
Class: Metabolism > Carbohydrate metabolism

Modules complete in this genome:
* PRPP biosynthesis, ribose-5P => PRPP (M00005)
* Pentose phosphate pathway, non-oxidative phase, fructose-6P => ribose-5P (M00007)
